Campylobacter coli RM5611
=========================

Carbohydrate-active enzymes of this genome, by CAZy family (locus or protein name [GenBank protein]).
Taxonomy ID: 1183380
Lineage: cellular organisms; Bacteria; Pseudomonadati; Campylobacterota; Epsilonproteobacteria; Campylobacterales; Campylobacteraceae; Campylobacter; Campylobacter coli
Glycoside Hydrolases (GH) in 3 proteins; GlycosylTransferases (GT) in 27 proteins; Carbohydrate Esterases (CE) in 1 proteins; Carbohydrate-Binding Modules (CBM) in 1 proteins

GH23
  YSU_04835 [AHK75186.1]
GH23+CBM50
  YSU_05730 [AHK75353.1]
GH73
  YSU_01270 [AHK74523.1]
GT2
  YSU_03365 [AHK74915.1]
  YSU_01710 [AHK74606.1]
  YSU_01715 [AHK74607.1]
  YSU_03290 [AHK74900.1]
  YSU_03295 [AHK74901.1]
  YSU_03325 [AHK74907.1]
  YSU_01765 [AHK74616.1]
  YSU_03260 [AHK74894.1]
GT2+GT2
  YSU_03330 [AHK74908.1]
GT4
  YSU_03380 [AHK74918.1]
  YSU_03360 [AHK74914.1]
  YSU_03370 [AHK74916.1]
GT9
  YSU_03340 [AHK74910.1]
  YSU_03255 [AHK74893.1]
GT19
  YSU_07465 [AHK75672.1]
GT28
  YSU_03855 [AHK75006.1]
GT30
  YSU_05465 [AHK75302.1]
GT32
  YSU_03320 [AHK74906.1]
GT51
  YSU_06310 [AHK75463.1]
  YSU_07825 [AHK75741.1]
GT66
  YSU_03375 [AHK74917.1]
GT107+GT107
  YSU_01830 [AHK74629.1]
GT119
  YSU_06050 [AHK75414.1]
  YSU_03860 [AHK75007.1]
GTnc
  YSU_02300 [AHK74717.1]
  YSU_01290 [AHK74527.1]
  YSU_01705 [AHK74605.1]
CE11
  YSU_08235 [AHK75815.1]